Secondary metabolism > phenolics > flavonoid biosynthesis > aurones
Carpinus fangiana, MapMan bin assignment (PLAZA 5.0)

Identifier: 9.2.2.8
Parent bin: Secondary metabolism > phenolics > flavonoid biosynthesis
Child terms with annotated genes: Secondary metabolism > phenolics > flavonoid biosynthesis > aurones > aureusidin synthase (3)

Secondary metabolism > phenolics > flavonoid biosynthesis > aurones > aureusidin synthase (3):
Cfa000376, Cfa000402, Cfa000403
